folate transformations II

Organism: Setaria italica
Source: SetariaCyc table of 20230103 (computationally predicted pathway/genome database)

Identifier: PWY-3841
Pathway class: Folate Transformations
Evidence in the reference record: computational

Summary (from the reference record of this pathway):
General information: The formation of the formyl and methyl derivatives of tetrahydrofolate (vitamin B9) (tetrahydrofolate biosynthesis II) directly involved in or representing sidesteps of the biosynthesis of this vital cofactors [PMID 9190084] [PMID 10785666] is displayed in this pathway. Folates are involved in a wide range of key metabolic functions in plants [PMID 11960743] [PMID 12644692] mediating fluxes through C1-pathways with a high demand for methylated compounds such as secondary metabolites [PMID 11337394]. Plants prefer the polyglutamylated forms of folates (compare folate polyglutamylation, folate polyglutamylation II) since the turnover rate of those compounds is markedly increased [PMID 9190084] and meets the high demands for folates as observed in plants [PMID 11960743]. In addition the conjugated forms of folate facilitate the retention of the vitamin within the cell and its subcellular compartments [PMID 1916088]. The plant enzymes involved in this pathway, although essentially catalyzing the same steps, have been found to differ in many regards from their bacterial counterparts [PMID 9190084] [PMID 14745019] [PMID 15500462]. Special information: Folates are tripartite molecules and are made up of pterin, p-aminobenzoate (pPABA) and glutamate moieties. The one-carbon units are either attached to the N-5 of the pterin moietie, to the N-10 of the pPAPA moiety or are brigded in between those two (e.g. 5,10-methenyl or methylene-THF). The different forms of folates are jointly connected and easily convertible into each other through a tight network of reactions (folate transformations I). Most of the enzymes have been identified in plants but some of them such as the formyltetrahydrofolate deformylase, presumably involved in the mutual conversion of tetrahydrofolate and its 10-formyl derivative remain to be demonstrated. Among the many folates (6S)-5-formyl-tetrahydrofolate mono-L-glutamate is the most enigmatic compound involved in the folate biosynthesis. (6S)-5-formyl-tetrahydrofolate mono-L-glutamate is the only folate derivative that does not serve as a cofactor in the C1-metabolism, but it is the most frequent and stable form of folates found in plants [PMID 8480361]. Moreover, (6S)-5-formyl-tetrahydrofolate mono-L-glutamate is known to inhibit most of the folate dependent enzymes at physiological concentrations. The biological role of this compound is still poorly understood but it has been discussed as factor involved in the regulation of essential biosynthetic steps such as the formation of serine during photorespiration [PMID 15888445] [PMID 12207015]. The complete set of folate enzymes is only present in mitochondria. However, the recent discovery that folylpolyglutamate synthases are present in cytosol, mitochondria and plastids with each of them encoded by a different gene in Arabidopsis thaliana [PMID 11752472] points to the fact that at least parts of the pathway can be carried out independently in those compartments. Interestingly, the enzyme hydrolyzing the polyglutamylated folates (γ-glutamyl hydrolase) has been found to be an extracellular enzyme in plants [PMID 8912628]. Consequently, the transport and exact conversion of folates and their derivatives within the different cell compartments and their regulation pattern remains to be clarified before successfully attempting the endeavor to genetically engineer this pathway.

Reactions in order:
1. L-serine + a tetrahydrofolate <=> glycine + a 5,10-methylenetetrahydrofolate + H2O (EC 2.1.2.1; GLYOHMETRANS-RXN)
   enzyme: 5,10-methylenetetrahydrofolate:glycine hydroxymethyltransferase, encoded by Seita.5G398800, Seita.5G025900, Seita.9G099700, Seita.3G305500, Seita.8G115500
   follows step 3, 6
2. a 5,10-methylenetetrahydrofolate + dUMP => dTMP + a 7,8-dihydrofolate (EC 2.1.1.45; THYMIDYLATESYN-RXN)
   enzyme: thymidylate synthase, encoded by Seita.8G121600, Seita.2G410800
   follows step 4
3. a 7,8-dihydrofolate + NADPH + H+ => a tetrahydrofolate + NADP+ (EC 1.5.1.3; DIHYDROFOLATEREDUCT-RXN)
   enzyme: dihydrofolate reductase, encoded by Seita.7G117600, Seita.8G121600, Seita.2G410800
4. glycine + a tetrahydrofolate + NAD+ => a 5,10-methylenetetrahydrofolate + ammonium + CO2 + NADH (EC 1.4.1.27; GCVMULTI-RXN)
   enzyme: gcv system, encoded by Seita.1G072700, Seita.6G118700, Seita.3G033500
   follows step 6
5. a 5,10-methylenetetrahydrofolate + H+ + NADH => a 5-methyltetrahydrofolate + NAD+ (EC 1.5.1.20; 1.5.1.20-RXN)
   enzyme: 5,10-methylenetetrahydrofolate reductase, encoded by Seita.9G039100
   follows step 1
6. L-homocysteine + a 5-methyltetrahydrofolate => L-methionine + a tetrahydrofolate (EC 2.1.1.13; HOMOCYSMETB12-RXN)
   no enzyme is linked to this step in the database
7. a tetrahydrofolate + ATP + formate <=> an N10-formyltetrahydrofolate + ADP + phosphate (EC 6.3.4.3; FORMATETHFLIG-RXN)
   enzyme: formate:tetrahydropteroylpolyglutamate ligase, encoded by Seita.2G223900
8. a 5,10-methylenetetrahydrofolate + NADP+ <=> a 5,10-methenyltetrahydrofolate + NADPH (EC 1.5.1.5; METHYLENETHFDEHYDROG-NADP-RXN)
   enzyme: methylenetetrahydrofolate dehydrogenase, encoded by Seita.1G109700, Seita.3G036900, Seita.2G178100
   follows step 1, 4
9. a (6S)-5-formyltetrahydrofolate + ATP => a 5,10-methenyltetrahydrofolate + ADP + phosphate (EC 6.3.3.2; 5-FORMYL-THF-CYCLO-LIGASE-RXN)
   enzyme: 5-formyltetrahydrofolate cyclo-ligase, encoded by Seita.9G180000, Seita.9G180100, Seita.2G367600
   follows step 10
10. a 5,10-methenyltetrahydrofolate + H2O => a (6S)-5-formyltetrahydrofolate + H+ (RXN-6321)
   no enzyme is linked to this step in the database
   follows step 8
11. a 5,10-methenyltetrahydrofolate + H2O <=> an N10-formyltetrahydrofolate + H+ (EC 3.5.4.9; METHENYLTHFCYCLOHYDRO-RXN)
   enzyme: methenyltetrahydrofolate cyclohydrolase, encoded by Seita.1G109700, Seita.3G036900, Seita.2G178100
   follows step 9, 8

Genes (19): Seita.5G398800, Seita.5G025900, Seita.9G099700, Seita.3G305500, Seita.8G115500, Seita.8G121600, Seita.2G410800, Seita.7G117600, Seita.1G072700, Seita.6G118700, Seita.3G033500, Seita.9G039100, Seita.2G223900, Seita.1G109700, Seita.3G036900, Seita.2G178100, Seita.9G180000, Seita.9G180100, Seita.2G367600
